One subsystem of EMBL GEMs Rheinheimera baltica DSM 14885, a genome-scale metabolic model of Rheinheimera baltica DSM 14885: 33 reactions and 24 genes.
The model file names no subsystems; reactions are grouped by the subsystem or pathway that their identifiers have in BiGG, VMH, KEGG or MetaCyc, so a group may be only a fragment of its pathway.

- 2 Aerobactin + Reduced riboflavin → 2 Aerobactin minus Fe3 + 2 Fe2+ + 2 H+ + Riboflavin in the cytosol. Aerobactin reductase, no gene assigned.
- Aerobactin minus Fe3 [cytosol] + H+ [periplasm] → H+ [cytosol] + Aerobactin minus Fe3 [periplasm]. Aerobactin secretion (to periplasm), no gene assigned.
- Fe2+ [cytosol] + H+ [periplasm] → H+ [cytosol] + Fe2+ [periplasm]. Iron (Fe+2) transport out via proton antiport (periplasm), encoded by WP_027671412.1.
- ATP [cytosol] + H2O [cytosol] + Fe2+ [periplasm] → ADP [cytosol] + Fe2+ [cytosol] + H+ [cytosol] + Phosphate [cytosol]. Iron (II) transport via ABC system (periplasm), encoded by WP_027670466.1 or WP_027672471.1.
- Fe2+ [periplasm] + H+ [periplasm] → Fe2+ [cytosol] + H+ [cytosol]. Iron (II) transport in via proton symport (periplasm), encoded by WP_027672821.1.
- Calcium [cytosol] + Sodium [periplasm] ⇌ Sodium [cytosol] + Calcium [periplasm]. Calcium / sodium antiporter (1:1), encoded by WP_027669889.1 or WP_037053562.1.
- H+ [cytosol] + 2 Chloride [periplasm] → 2 Chloride [cytosol] + H+ [periplasm]. Chloride transport out via proton antiport (2:1) (periplasm), encoded by WP_084153480.1.
- Co2+ [cytosol] + H+ [periplasm] → H+ [cytosol] + Co2+ [periplasm]. Cobalt (Co+2) transport out via proton antiport (periplasm), encoded by WP_027671412.1 or WP_084153516.1.
- Cu2+ [periplasm] → Cu2+ [cytosol]. Copper transport in via permease (no H+), no gene assigned.
- Butanesulfonate + Reduced FMN + O2 → Butanal + FMN + H+ + H2O + Sulfite in the cytosol. FMNH2-dependent monooxygenase (butanesulfonate) (EC 1.14.14.5), no gene assigned.
- ATP [cytosol] + H2O [cytosol] + Fe3+ [periplasm] → ADP [cytosol] + Fe3+ [cytosol] + H+ [cytosol] + Phosphate [cytosol]. Iron (III) transport via ABC system (periplasm to cytoplasm) (EC 3.6.3.30), encoded by WP_027669495.1 and WP_027671387.1 and WP_027671388.1.
- ATP [cytosol] + H2O [cytosol] + Fe-enterobactin [periplasm] → ADP [cytosol] + Fe-enterobactin [cytosol] + H+ [cytosol] + Phosphate [cytosol]. Fe-enterobactin transport via ABC system (periplasm) (EC 3.6.3.34), no gene assigned.
- 2 Fe-enterobactin + Reduced riboflavin → 2 Enterochelin + 2 Fe2+ + 2 H+ + Riboflavin in the cytosol. Fe-enterobactin reduction (Fe(III)-unloading), no gene assigned.
- Enterochelin + 3 H2O → 3 2,3-dihydroxybenzoylserine + 3 H+ in the cytosol. Enterochelin Esterase (EC 3.1.1), no gene assigned.
- Enterochelin [periplasm] + H+ [periplasm] → H+ [cytosol] + Enterochelin [extracellular space]. Enterochelin transport (secretion periplasm), encoded by WP_027671361.1.
- ATP [cytosol] + H2O [cytosol] + Magnesium [periplasm] → ADP [cytosol] + H+ [cytosol] + Magnesium [cytosol] + Phosphate [cytosol]. Magnesium (Mg+2) ABC transporter (ubtake, periplasm) (EC 3.6.3.2), encoded by WP_027669626.1 or WP_051219907.1.
- Mn2+ [cytosol] + H+ [periplasm] → H+ [cytosol] + Mn2+ [periplasm]. Manganese (Mn+2) transport out via proton antiport (periplasm), encoded by WP_027671412.1 or WP_084153516.1.
- ATP [cytosol] + H2O [cytosol] + Molybdate [periplasm] → ADP [cytosol] + H+ [cytosol] + Molybdate [cytosol] + Phosphate [cytosol]. Molybdate transport via ABC system (periplasm) (EC 3.6.3.29), encoded by WP_027670373.1 and WP_027670374.1 and WP_027670980.1.
- Sodium [cytosol] + H+ [periplasm] → H+ [cytosol] + Sodium [periplasm]. Sodium transport out via proton antiport (cytoplasm to periplasm), encoded by WP_027670004.1 or WP_037055815.1.
- Ammonium [periplasm] ⇌ Ammonium [cytosol]. Ammonia reversible transport (periplasm), spontaneous (no gene).
- Nickel [cytosol] + H+ [periplasm] → H+ [cytosol] + Nickel [periplasm]. Nickle (Ni+2) transport out via proton antiport (periplasm), encoded by WP_027671412.1 or WP_084153516.1.
- ATP [cytosol] + H2O [cytosol] + Salmochelin-S4-Fe-III [periplasm] → ADP [cytosol] + H+ [cytosol] + Phosphate [cytosol] + Salmochelin-S4-Fe-III [cytosol]. Salmochelin S4 Fe III transport via ABC system periplasm, no gene assigned.
- Reduced riboflavin + 2 Salmochelin-S4-Fe-III → 2 Fe2+ + 2 H+ + Riboflavin + 2 Salmochelin-S4 in the cytosol. Salmochelin S4 Fe III reduction Fe III unloading, no gene assigned.
- H+ [periplasm] + Salmochelin-S4 [periplasm] → H+ [cytosol] + Salmochelin-S4 [extracellular space]. Salmochelin S4 transport secretion periplasm, no gene assigned.
- H+ [periplasm] + Sulfate [periplasm] → H+ [cytosol] + Sulfate [cytosol]. Sulfate transport in via proton symport (periplasm to cytoplasm), encoded by WP_027669995.1.
- ATP [cytosol] + H2O [cytosol] + Sulfate [periplasm] → ADP [cytosol] + H+ [cytosol] + Phosphate [cytosol] + Sulfate [cytosol]. Sulfate transport via ABC system (periplasm) (EC 3.6.3.25), encoded by WP_027670373.1 and WP_027670374.1 and WP_027670980.1.
- ATP [cytosol] + H2O [cytosol] + Thiosulfate [periplasm] → ADP [cytosol] + H+ [cytosol] + Phosphate [cytosol] + Thiosulfate [cytosol]. Thiosulfate transport via ABC system (periplasm) (EC 3.6.3.25), encoded by WP_027670373.1 and WP_027670374.1 and WP_027670980.1.
- Cadmium [cytosol] + H+ [periplasm] → H+ [cytosol] + Cadmium [periplasm]. Cadmium (Cd+2) transport out via proton antiport (periplasm), encoded by WP_027671412.1 or WP_084153516.1.
- Cadmium [periplasm] → Cadmium [cytosol]. Cadmium (+2) transport in via permease (no H+), no gene assigned.
- H+ [periplasm] + Potassium [periplasm] → H+ [cytosol] + Potassium [cytosol]. Potassium transport in via proton symport (periplasm), encoded by WP_027671922.1 or (WP_027669685.1 and WP_027671922.1) or (WP_027671922.1 and WP_027671923.1) or (WP_027669685.1 and WP_027671922.1 and WP_027671923.1).
- Potassium [cytosol] + H+ [periplasm] → H+ [cytosol] + Potassium [periplasm]. Potassium transport out via proton antiport (periplasm), encoded by WP_027670004.1 or WP_027671871.1.
- Zinc [cytosol] + H+ [periplasm] → H+ [cytosol] + Zinc [periplasm]. Zinc (Zn+2) transport out via proton antiport (periplasm), encoded by WP_027671412.1 or WP_084153516.1.
- Zinc [periplasm] → Zinc [cytosol]. Zinc transport in via permease (no H+), no gene assigned.

Genes: WP_027669889.1, WP_037053562.1, WP_027671412.1, WP_084153516.1, WP_084153480.1, WP_027670466.1, WP_027672471.1, WP_027672821.1, WP_027669495.1, WP_027671387.1, WP_027671388.1, WP_027671361.1, WP_027671922.1, WP_027669685.1, WP_027671923.1, WP_027670004.1, WP_027671871.1, WP_027669626.1, WP_051219907.1, WP_027670373.1, WP_027670374.1, WP_027670980.1, WP_037055815.1, WP_027669995.1

Subsystem: Inorganic Ion Transport and Metabolism